CO2 fixation into oxaloacetate (anaplerotic)

Organism: Arabidopsis lyrata
Source: AlyrataCyc enzyme list, placed on PMN pathways by enzyme name (computationally predicted pathway/genome database)

Identifier: PWYQT-4429
Synonyms: CO2 fixation into oxaloacetic acid (anaplerotic)
Pathway class: CO2 Fixation
Evidence in the reference record: experimental
References: PMID 12913167

Summary (from the reference record of this pathway):
This anapleurotic pathway replenishes the intermediates of the TCA cycle II (plants and fungi). Whereas in the leaves of C4 and CAM plants, the phosphoenolpyruvate carboxylase catalyzes the primary fixation of atmospheric CO2, in most non-photosynthetic tissues and in the leaves of C3 plants, it is the major anapleurotic enzyme for the replenishement of intermediates of the TCA cycle via oxaloacetate. A number of genes have been identified in Arabidopsis thaliana that are predicted to encore phosphoenolpyruvate carboxylases [PMID 16283377]. However, to date, none of their gene products have been confirmed to catalyze the predicted activity.

Steps:
1. CO2 + H2O <=> hydrogen carbonate + H+ (EC 4.2.1.1; RXN0-5224)
   enzyme: carbonic anhydrase, encoded by AL7G33150, AL6G25520, AL6G22250, AL7G17940, AL6G13800, AL3G10670, AL3G46010, AL1G37480, AL5G33480, AL2G18130, AL1G55170, AL5G20960, AL2G29780, AL2G23370, AL2G23660, AL4G21910, AL1G18420, AL4G17300, AL8G31980, AL1G18440, AL8G13252, AL7G33160
2. phosphoenolpyruvate + hydrogen carbonate => phosphate + oxaloacetate (EC 4.1.1.31; PEPCARBOX-RXN)
   enzyme: phosphoenolpyruvate carboxylase, encoded by AL3G27260, AL2G27680, AL4G41160, AL1G39660, AL1G61740

Genes (27): AL7G33150, AL6G25520, AL6G22250, AL7G17940, AL6G13800, AL3G10670, AL3G46010, AL1G37480, AL5G33480, AL2G18130, AL1G55170, AL5G20960, AL2G29780, AL2G23370, AL2G23660, AL4G21910, AL1G18420, AL4G17300, AL8G31980, AL1G18440, AL8G13252, AL7G33160, AL3G27260, AL2G27680, AL4G41160, AL1G39660, AL1G61740
